Cationic antimicrobial peptide (CAMP) resistance - Candidatus Planktophila limnetica
KEGG pathway plim01503
Organism: Candidatus Planktophila limnetica (Prokaryotes > Bacteria > Actinomycetota > Planktophila)
Genes are placed on KEGG's reference pathway by orthology. The organism may not use every step.
Class: Human Diseases > Drug resistance: antimicrobial

Cationic antimicrobial peptides (CAMPs) play an important role in host defense against microbial infection and are key components of the innate immune response. These are found among all classes of life ranging from prokaryotes to humans. In addition to the natural peptides, thousands of synthetic variants have been produced. CAMPs weaken the integrity of the bacterial inner and outer membranes and subsequently kill bacterial cells. On the other hand, bacteria have developed a number of mechanisms against CAMPs. These resistance mechanisms include decreased affinity to CAMPs by substitution of anionic cell surface constituents with cationic molecules; biosynthesis and crosslinking of cell envelope components; external trapping mechanisms that bind or neutralize the CAMPs by direct secretion of proteins, or the release of CAMPs binding molecules from the host cell surface; membrane efflux pumps; and production of peptidases.

## Genes
- PHILAsVB114_06855: N-acetylmuramoyl-L-alanine amidase [K01448; EC 3.5.1.28]
- PHILAsVB114_04525: trypsin-like serine protease [K04771; EC 3.4.21.107]
- PHILAsVB114_00050: peptidyl-prolyl cis-trans isomerase A (cyclophilin A) [K03767; EC 5.2.1.8]
